Transport, periplasmatic in Fulvimarina pelagi HTCC2506
Subsystem of AGORA2 Fulvimarina pelagi HTCC2506, a genome-scale metabolic model of Fulvimarina pelagi HTCC2506, version 2.01. It holds 224 reactions.

- 1,5-Diaminopentane [extracellular space] <=> 1,5-Diaminopentane [periplasm]. 1,5-Diaminopentane diffusion extracellular to periplasm, no gene assigned.
- 1,5-Diaminopentane [cytosol] => 1,5-Diaminopentane [periplasm]. 1,5-Diaminopentane (cadaverine) export, periplasmatic, no gene assigned.
- meso-2,6-Diaminoheptanedioate [extracellular space] <=> meso-2,6-Diaminoheptanedioate [periplasm]. meso-2,6-Diaminoheptanedioate diffusion extracellular to periplasm, no gene assigned.
- meso-2,6-Diaminoheptanedioate [periplasm] + H+ [periplasm] <=> meso-2,6-Diaminoheptanedioate [cytosol] + H+ [cytosol]. meso-2,6-Diaminoheptanedioate transport via proton symport, reversible, periplasmatic, no gene assigned.
- 2-Hydroxyphenylacetate [extracellular space] <=> 2-Hydroxyphenylacetate [periplasm]. 2-Hydroxyphenylacetate diffusion extracellular to periplasm, no gene assigned.
- 2-Hydroxyphenylacetate [periplasm] + H+ [periplasm] <=> 2-Hydroxyphenylacetate [cytosol] + H+ [cytosol]. 2-Hydroxyphenylacetate transport in via proton symport reversible, periplasmatic, no gene assigned.
- Acetaldehyde [extracellular space] <=> Acetaldehyde [periplasm]. acetaldehyde diffusion extracellular to periplasm, no gene assigned.
- Acetaldehyde [periplasm] <=> Acetaldehyde [cytosol]. Acetaldehyde Reversible Transport, periplasmatic, no gene assigned.
- L-alanyl-L-aspartate [extracellular space] <=> L-alanyl-L-aspartate [periplasm]. L-alanyl-L-aspartate diffusion extracellular to periplasm, no gene assigned.
- L-alanyl-L-aspartate [periplasm] + ATP [cytosol] + H2O [cytosol] => ADP [cytosol] + L-alanyl-L-aspartate [cytosol] + H+ [cytosol] + phosphate [cytosol]. L-alanyl-L-aspartate transport via ABC system, periplasmatic, no gene assigned.
- L-alanyl-L-glutamine [extracellular space] <=> L-alanyl-L-glutamine [periplasm]. L-alanyl-L-glutamine diffusion extracellular to periplasm, no gene assigned.
- L-alanyl-L-glutamine [periplasm] + ATP [cytosol] + H2O [cytosol] => ADP [cytosol] + L-alanyl-L-glutamine [cytosol] + H+ [cytosol] + phosphate [cytosol]. L-alanyl-L-glutamine transport via ABC system, periplasmatic, no gene assigned.
- L-alanyl-L-glutamate [extracellular space] <=> L-alanyl-L-glutamate [periplasm]. L-alanyl-L-glutamate diffusion extracellular to periplasm, no gene assigned.
- L-alanyl-L-glutamate [periplasm] + ATP [cytosol] + H2O [cytosol] => ADP [cytosol] + L-alanyl-L-glutamate [cytosol] + H+ [cytosol] + phosphate [cytosol]. L-alanyl-L-glutamate transport via ABC system, periplasmatic, no gene assigned.
- L-alanylglycine [extracellular space] <=> L-alanylglycine [periplasm]. L-alanylglycine diffusion extracellular to periplasm, no gene assigned.
- L-alanylglycine [periplasm] + ATP [cytosol] + H2O [cytosol] => ADP [cytosol] + L-alanylglycine [cytosol] + H+ [cytosol] + phosphate [cytosol]. L-alanylglycine transport via ABC system, periplasmatic, no gene assigned.
- L-alanyl-L-histidine [extracellular space] <=> L-alanyl-L-histidine [periplasm]. L-alanyl-L-histidine diffusion extracellular to periplasm, no gene assigned.
- L-alanyl-L-histidine [periplasm] + ATP [cytosol] + H2O [cytosol] => ADP [cytosol] + L-alanyl-L-histidine [cytosol] + H+ [cytosol] + phosphate [cytosol]. L-alanyl-L-histidine transport via ABC system, periplasmatic, no gene assigned.
- L-alanyl-L-leucine [extracellular space] <=> L-alanyl-L-leucine [periplasm]. L-alanyl-L-leucine diffusion extracellular to periplasm, no gene assigned.
- L-alanyl-L-leucine [periplasm] + ATP [cytosol] + H2O [cytosol] => ADP [cytosol] + L-alanyl-L-leucine [cytosol] + H+ [cytosol] + phosphate [cytosol]. L-alanyl-L-leucine transport via ABC system, periplasmatic, no gene assigned.
- L-alanyl-L-threonine [extracellular space] <=> L-alanyl-L-threonine [periplasm]. L-alanyl-L-threonine diffusion extracellular to periplasm, no gene assigned.
- L-alanyl-L-threonine [periplasm] + ATP [cytosol] + H2O [cytosol] => ADP [cytosol] + L-alanyl-L-threonine [cytosol] + H+ [cytosol] + phosphate [cytosol]. L-alanyl-L-threonine transport via ABC system, periplasmatic, no gene assigned.
- D-alanine [extracellular space] <=> D-alanine [periplasm]. D-alanine diffusion extracellular to periplasm, no gene assigned.
- D-alanine [periplasm] + H+ [periplasm] <=> D-alanine [cytosol] + H+ [cytosol]. D-Alanine Transport via Proton Symport, periplasmatic, no gene assigned.
- L-alanine [extracellular space] <=> L-alanine [periplasm]. L-alanine diffusion extracellular to periplasm, no gene assigned.
- L-alanine [periplasm] + H+ [periplasm] <=> L-alanine [cytosol] + H+ [cytosol]. L-Alanine Reversible Transport via Proton Symport, periplasmatic, no gene assigned.
- D-Arabinose [extracellular space] <=> D-Arabinose [periplasm]. D-Arabinose diffusion extracellular to periplasm, no gene assigned.
- D-Arabinose [periplasm] + ATP [cytosol] + H2O [cytosol] => ADP [cytosol] + D-Arabinose [cytosol] + H+ [cytosol] + phosphate [cytosol]. L-arabinose transport via ABC system, periplasmatic, no gene assigned.
- L-arabinose [extracellular space] <=> L-arabinose [periplasm]. L-arabinose diffusion extracellular to periplasm, no gene assigned.
- L-arabinose [periplasm] + ATP [cytosol] + H2O [cytosol] => ADP [cytosol] + L-arabinose [cytosol] + H+ [cytosol] + phosphate [cytosol]. L-arabinose transport via ABC system, periplasmatic (EC 3.6.3.17), no gene assigned.
- L-arginine [extracellular space] <=> L-arginine [periplasm]. L-arginine diffusion extracellular to periplasm, no gene assigned.
- L-arginine [periplasm] + H+ [periplasm] <=> L-arginine [cytosol] + H+ [cytosol]. L-arganine reversible transport via proton symport, periplasmatic, no gene assigned.
- L-aspartate [extracellular space] <=> L-aspartate [periplasm]. L-aspartate diffusion extracellular to periplasm, no gene assigned.
- L-aspartate [periplasm] + ATP [cytosol] + H2O [cytosol] => ADP [cytosol] + L-aspartate [cytosol] + H+ [cytosol] + phosphate [cytosol]. L-aspartate transport via ABC system, periplasmatic (EC 3.6.3.21), no gene assigned.
- (R)-3-hydroxybutyrate [extracellular space] <=> (R)-3-hydroxybutyrate [periplasm]. (R)-3-hydroxybutyrate diffusion extracellular to periplasm, no gene assigned.
- (R)-3-hydroxybutyrate [periplasm] <=> (R)-3-hydroxybutyrate [cytosol]. Transport of (R)-3-hydroxybutanoate [extraorganism-cytosol](passive), periplasmatic, no gene assigned.
- Biotin [extracellular space] <=> Biotin [periplasm]. Biotin diffusion extracellular to periplasm, no gene assigned.
- ATP [cytosol] + Biotin [periplasm] + H2O [cytosol] => ADP [cytosol] + Biotin [cytosol] + H+ [cytosol] + phosphate [cytosol]. Biotin transport via ABC system, periplasmatic, no gene assigned.
- butanesulfonate [extracellular space] <=> butanesulfonate [periplasm]. butanesulfonate diffusion extracellular to periplasm, no gene assigned.
- ATP [cytosol] + butanesulfonate [periplasm] + H2O [cytosol] => ADP [cytosol] + butanesulfonate [cytosol] + H+ [cytosol] + phosphate [cytosol]. butanesulfonate transport via ABC system, periplasmatic, no gene assigned.
- Benzamide [periplasm] + H+ [periplasm] <=> Benzamide [cytosol] + H+ [cytosol]. Benzamide transport via proton symport, periplasm, no gene assigned.
- benzoate [cytosol] => benzoate [periplasm]. beta-glucuronidase reaction product export Benzoate, periplasmatic, no gene assigned.
- benzoate [extracellular space] <=> benzoate [periplasm]. benzoate diffusion extracellular to periplasm, no gene assigned.
- calcium(2+) [extracellular space] <=> calcium(2+) [periplasm]. calcium(2+) diffusion extracellular to periplasm (EC 3.6.3.8), no gene assigned.
- calcium(2+) [periplasm] + H+ [cytosol] => calcium(2+) [cytosol] + H+ [periplasm]. Calcium transport via proton antiport, irreversible, periplasmatic, no gene assigned.
- ATP [cytosol] + Cadmium [cytosol] + H2O [cytosol] => ADP [cytosol] + Cadmium [periplasm] + H+ [cytosol] + phosphate [cytosol]. cadmium transport out via ABC system, periplasmatic, no gene assigned.
- Cadmium [cytosol] + H+ [periplasm] + potassium [periplasm] <=> Cadmium [periplasm] + H+ [cytosol] + potassium [cytosol]. cadmium transport out via antiport, reversible, periplasmatic, no gene assigned.
- Cadmium [extracellular space] <=> Cadmium [periplasm]. Cadmium diffusion extracellular to periplasm, no gene assigned.
- potassium [periplasm] <=> potassium [cytosol]. potassium transport via uniport reversible (facilitated diffusion), periplasmatic, no gene assigned.
- H+ [periplasm] + potassium [cytosol] => H+ [cytosol] + potassium [periplasm]. potassium proton antiporter irreversible, periplasmatic, no gene assigned.
- potassium [extracellular space] <=> potassium [periplasm]. potassium diffusion extracellular to periplasm, no gene assigned.
- H+ [periplasm] + potassium [periplasm] + Zinc [cytosol] <=> H+ [cytosol] + potassium [cytosol] + Zinc [periplasm]. ZN2t4, periplasmatic, no gene assigned.
- Zinc [extracellular space] <=> Zinc [periplasm]. Zinc diffusion extracellular to periplasm, no gene assigned.
- ATP [cytosol] + H2O [cytosol] + Zinc [periplasm] => ADP [cytosol] + H+ [cytosol] + phosphate [cytosol] + Zinc [cytosol]. zinc transport via ABC system, periplasmatic (EC 3.6.3.5), no gene assigned.
- L-cysteinylglycine [extracellular space] <=> L-cysteinylglycine [periplasm]. L-cysteinylglycine diffusion extracellular to periplasm, no gene assigned.
- ATP [cytosol] + L-cysteinylglycine [periplasm] + H2O [cytosol] => ADP [cytosol] + L-cysteinylglycine [cytosol] + H+ [cytosol] + phosphate [cytosol]. L-cysteinylglycine transport via ABC system, periplasmatic, no gene assigned.
- Choline [extracellular space] <=> Choline [periplasm]. Choline diffusion extracellular to periplasm, no gene assigned.
- Choline [periplasm] + H+ [periplasm] <=> Choline [cytosol] + H+ [cytosol]. choline transport via proton symport, reversible, periplasmatic, no gene assigned.
- Citrate [extracellular space] <=> Citrate [periplasm]. Citrate diffusion extracellular to periplasm, no gene assigned.
- ATP [cytosol] + 2 Citrate [periplasm] + Fe3+ [periplasm] + H2O [cytosol] => ADP [cytosol] + 2 Citrate [cytosol] + Fe3+ [cytosol] + H+ [cytosol] + phosphate [cytosol]. iron (III) dicitrate transport via ABC system, periplasmatic, no gene assigned.
- Chloride [extracellular space] <=> Chloride [periplasm]. Chloride diffusion extracellular to periplasm, no gene assigned.
- Chloride [periplasm] <=> Chloride [cytosol]. Major Facilitator(MFS) TCDB:2.A.1.14.6, periplasmatic, no gene assigned.
- CO2 [extracellular space] <=> CO2 [periplasm]. carbon dioxide diffusion extracellular to periplasm, no gene assigned.
- CO2 [periplasm] <=> CO2 [cytosol]. CO2 Transporter via Diffusion, periplasmatic, no gene assigned.
- Co2+ [extracellular space] <=> Co2+ [periplasm]. Co2+ diffusion extracellular to periplasm, no gene assigned.
- Co2+ [cytosol] <=> Co2+ [periplasm]. cobalt transport in/out via permease (no H+), periplasmatic, no gene assigned.
- Cu2+ [extracellular space] <=> Cu2+ [periplasm]. Cu2+ diffusion extracellular to periplasm, no gene assigned.
- ATP [cytosol] + Cu2+ [periplasm] + H2O [cytosol] => ADP [cytosol] + Cu2+ [cytosol] + H+ [cytosol] + phosphate [cytosol]. Copper transport via ABC system, periplasmatic, no gene assigned.
- ATP [cytosol] + Cu2+ [cytosol] + H2O [cytosol] => ADP [cytosol] + Cu2+ [periplasm] + H+ [cytosol] + phosphate [cytosol]. Copper export via ATPase, periplasmatic, no gene assigned.
- Gemcitabine [extracellular space] <=> Gemcitabine [periplasm]. Gemcitabine diffusion extracellular to periplasm, no gene assigned.
- ATP [cytosol] + Gemcitabine [periplasm] + H2O [cytosol] => ADP [cytosol] + Gemcitabine [cytosol] + H+ [cytosol] + phosphate [cytosol]. Gemcitabine (2,2-difluorodeoxycytidine) Purine nucleoside ABC transporter, periplasmatic, no gene assigned.
- 2,2-Difluorodeoxyuridine [cytosol] => 2,2-Difluorodeoxyuridine [periplasm]. 2,2-Difluorodeoxyuridine export, periplasmatic, no gene assigned.
- 2,2-Difluorodeoxyuridine [extracellular space] <=> 2,2-Difluorodeoxyuridine [periplasm]. 2,2-Difluorodeoxyuridine diffusion extracellular to periplasm, no gene assigned.
- Deoxyguanosine [extracellular space] <=> Deoxyguanosine [periplasm]. Deoxyguanosine diffusion extracellular to periplasm, no gene assigned.
- Deoxyguanosine [periplasm] + H+ [periplasm] => Deoxyguanosine [cytosol] + H+ [cytosol]. deoxyguanosine transport in via proton symport, periplasmatic, no gene assigned.
- 2-deoxy-D-ribose [extracellular space] <=> 2-deoxy-D-ribose [periplasm]. 2-deoxy-D-ribose diffusion extracellular to periplasm, no gene assigned.
- ATP [cytosol] + 2-deoxy-D-ribose [periplasm] + H2O [cytosol] => ADP [cytosol] + 2-deoxy-D-ribose [cytosol] + H+ [cytosol] + phosphate [cytosol]. Deoxyribose transport via ABC system, periplasmatic, no gene assigned.
- Ethanolamine [extracellular space] <=> Ethanolamine [periplasm]. etha[c] diffusion extracellular to periplasm, no gene assigned.
- Ethanolamine [periplasm] + H+ [periplasm] => Ethanolamine [cytosol] + H+ [cytosol]. Ethanolamine transport in via proton symport, periplasmatic, no gene assigned.
- ethanesulfonate [extracellular space] <=> ethanesulfonate [periplasm]. ethanesulfonate diffusion extracellular to periplasm, no gene assigned.
- ATP [cytosol] + ethanesulfonate [periplasm] + H2O [cytosol] => ADP [cytosol] + ethanesulfonate [cytosol] + H+ [cytosol] + phosphate [cytosol]. ethanesulfonate transport via ABC system, periplasmatic, no gene assigned.
- Ethanol [extracellular space] <=> Ethanol [periplasm]. ethanol diffusion extracellular to periplasm, no gene assigned.
- Ethanol [periplasm] + H+ [periplasm] <=> Ethanol [cytosol] + H+ [cytosol]. ethanol reversible transport via proton symport, periplasmatic, no gene assigned.
- Fe2+ [extracellular space] <=> Fe2+ [periplasm]. Fe2+ diffusion extracellular to periplasm, no gene assigned.
- ATP [cytosol] + Fe2+ [periplasm] + H2O [cytosol] => ADP [cytosol] + Fe2+ [cytosol] + H+ [cytosol] + phosphate [cytosol]. iron (II) transport via ABC system, periplasmatic, no gene assigned.
- Fe3+ [extracellular space] <=> Fe3+ [periplasm]. Fe3+ diffusion extracellular to periplasm, no gene assigned.
- ATP [cytosol] + Fe3+ [periplasm] + H2O [cytosol] => ADP [cytosol] + Fe3+ [cytosol] + H+ [cytosol] + phosphate [cytosol]. iron (III) transport via ABC system, periplasmatic (EC 3.6.3.30), no gene assigned.
- Folate [extracellular space] <=> Folate [periplasm]. Folate diffusion extracellular to periplasm, no gene assigned.
- Folate [periplasm] + H+ [periplasm] <=> Folate [cytosol] + H+ [cytosol]. FOLt, periplasmatic, no gene assigned.
- D-Fructose [extracellular space] <=> D-Fructose [periplasm]. D-Fructose diffusion extracellular to periplasm, no gene assigned.
- D-Fructose [periplasm] + H+ [periplasm] <=> D-Fructose [cytosol] + H+ [cytosol]. D-fructose transport in via proton symport reversible, periplasmatic, no gene assigned.
- Fumarate [extracellular space] <=> Fumarate [periplasm]. Fumarate diffusion extracellular to periplasm, no gene assigned.
- Fumarate [periplasm] + H+ [periplasm] <=> Fumarate [cytosol] + H+ [cytosol]. fumarate reversible transport via symport, periplasmatic, no gene assigned.
- D-Galactose [extracellular space] <=> D-Galactose [periplasm]. D-Galactose diffusion extracellular to periplasm, no gene assigned.
- ATP [cytosol] + D-Galactose [periplasm] + H2O [cytosol] => ADP [cytosol] + D-Galactose [cytosol] + H+ [cytosol] + phosphate [cytosol]. D-galactose transport via ABC system, periplasmatic (EC 3.6.3.17), no gene assigned.
- glycolaldehyde [extracellular space] <=> glycolaldehyde [periplasm]. glycolaldehyde diffusion extracellular to periplasm, no gene assigned.
- glycolaldehyde [periplasm] <=> glycolaldehyde [cytosol]. Glycoaldehydye reversible transport, periplasmatic, no gene assigned.
- D-glucose [extracellular space] <=> D-glucose [periplasm]. D-glucose diffusion extracellular to periplasm, no gene assigned.
- ATP [cytosol] + D-glucose [periplasm] + H2O [cytosol] => ADP [cytosol] + D-glucose [cytosol] + H+ [cytosol] + phosphate [cytosol]. D-glucose transport via ABC system, periplasmatic (EC 3.6.3.17), no gene assigned.
- L-glutamate [extracellular space] <=> L-glutamate [periplasm]. L-glutamate diffusion extracellular to periplasm, no gene assigned.
- ATP [cytosol] + L-glutamate [periplasm] + H2O [cytosol] => ADP [cytosol] + L-glutamate [cytosol] + H+ [cytosol] + phosphate [cytosol]. L-glutamate transport via ABC system, periplasmatic (EC 3.6.3.21), no gene assigned.
- L-glutamate [periplasm] + H+ [periplasm] <=> L-glutamate [cytosol] + H+ [cytosol]. L-glutamate transport via proton symport, reversible, periplasmatic, no gene assigned.
- L-glutamate [periplasm] + Sodium [periplasm] => L-glutamate [cytosol] + Sodium [cytosol]. Major Facilitator (Mfs) Tcdb:2.A.18.6.3, periplasmatic, no gene assigned.
- Glycyl-L-asparagine [extracellular space] <=> Glycyl-L-asparagine [periplasm]. Glycyl-L-asparagine diffusion extracellular to periplasm, no gene assigned.
- ATP [cytosol] + Glycyl-L-asparagine [periplasm] + H2O [cytosol] => ADP [cytosol] + Glycyl-L-asparagine [cytosol] + H+ [cytosol] + phosphate [cytosol]. Glycyl-L-asparagine transport via ABC system, periplasmatic, no gene assigned.
- Glycyl-L-aspartate [extracellular space] <=> Glycyl-L-aspartate [periplasm]. Glycyl-L-aspartate diffusion extracellular to periplasm, no gene assigned.
- ATP [cytosol] + Glycyl-L-aspartate [periplasm] + H2O [cytosol] => ADP [cytosol] + Glycyl-L-aspartate [cytosol] + H+ [cytosol] + phosphate [cytosol]. Glycyl-L-aspartate transport via ABC system, periplasmatic, no gene assigned.
- glycine betaine [extracellular space] <=> glycine betaine [periplasm]. glycine betaine diffusion extracellular to periplasm, no gene assigned.
- ATP [cytosol] + glycine betaine [periplasm] + H2O [cytosol] => ADP [cytosol] + glycine betaine [cytosol] + H+ [cytosol] + phosphate [cytosol]. Glycine betaine transport via ABC system, periplasmatic, no gene assigned.
- Glycerol 3-phosphate [extracellular space] <=> Glycerol 3-phosphate [periplasm]. Glycerol 3-phosphate diffusion extracellular to periplasm, no gene assigned.
- ATP [cytosol] + Glycerol 3-phosphate [periplasm] + H2O [cytosol] => ADP [cytosol] + Glycerol 3-phosphate [cytosol] + H+ [cytosol] + phosphate [cytosol]. sn-Glycerol 3-phosphate transport via ABC system, periplasmatic (EC 3.6.3.20), no gene assigned.
- Gly-Cys [extracellular space] <=> Gly-Cys [periplasm]. Gly-Cys diffusion extracellular to periplasm, no gene assigned.
- ATP [cytosol] + Gly-Cys [periplasm] + H2O [cytosol] => ADP [cytosol] + Gly-Cys [cytosol] + H+ [cytosol] + phosphate [cytosol]. Gly-Cys ABC transporter, periplasmatic, no gene assigned.
- Glycerol [extracellular space] <=> Glycerol [periplasm]. Glycerol diffusion extracellular to periplasm, no gene assigned.
- Glycerol [cytosol] <=> Glycerol [periplasm]. Glycerol Transport via Channel, periplasmatic, no gene assigned.
- Glycyl-L-glutamine [extracellular space] <=> Glycyl-L-glutamine [periplasm]. Glycyl-L-glutamine diffusion extracellular to periplasm, no gene assigned.
- ATP [cytosol] + Glycyl-L-glutamine [periplasm] + H2O [cytosol] => ADP [cytosol] + Glycyl-L-glutamine [cytosol] + H+ [cytosol] + phosphate [cytosol]. Glycyl-L-glutamine transport via ABC system, periplasmatic, no gene assigned.
- Glycyl-L-glutamate [extracellular space] <=> Glycyl-L-glutamate [periplasm]. Glycyl-L-glutamate diffusion extracellular to periplasm, no gene assigned.
- ATP [cytosol] + Glycyl-L-glutamate [periplasm] + H2O [cytosol] => ADP [cytosol] + Glycyl-L-glutamate [cytosol] + H+ [cytosol] + phosphate [cytosol]. Glycyl-L-glutamate transport via ABC system, periplasmatic, no gene assigned.
- Glycylleucine [extracellular space] <=> Glycylleucine [periplasm]. Glycylleucine diffusion extracellular to periplasm, no gene assigned.
- Glycylleucine [periplasm] + H+ [periplasm] => Glycylleucine [cytosol] + H+ [cytosol]. Transport of Glycylleucine by the Apical Pept1 Amino Acid Transporters, periplasmatic, no gene assigned.
- Glycyl-L-methionine [extracellular space] <=> Glycyl-L-methionine [periplasm]. Glycyl-L-methionine diffusion extracellular to periplasm, no gene assigned.
- ATP [cytosol] + Glycyl-L-methionine [periplasm] + H2O [cytosol] => ADP [cytosol] + Glycyl-L-methionine [cytosol] + H+ [cytosol] + phosphate [cytosol]. Glycyl-L-methionine transport via ABC system, periplasmatic, no gene assigned.
- Glycylphenylalanine [extracellular space] <=> Glycylphenylalanine [periplasm]. Glycylphenylalanine diffusion extracellular to periplasm, no gene assigned.
- ATP [cytosol] + Glycylphenylalanine [periplasm] + H2O [cytosol] => ADP [cytosol] + Glycylphenylalanine [cytosol] + H+ [cytosol] + phosphate [cytosol]. Glycyl-L-phenylalanine transport via ABC system, periplasmatic, no gene assigned.
- Glycylproline [extracellular space] <=> Glycylproline [periplasm]. Glycylproline diffusion extracellular to periplasm, no gene assigned.
- ATP [cytosol] + Glycylproline [periplasm] + H2O [cytosol] => ADP [cytosol] + Glycylproline [cytosol] + H+ [cytosol] + phosphate [cytosol]. Glycyl-L-proline transport via ABC system, periplasmatic, no gene assigned.
- Glycyl-L-tyrosine [extracellular space] <=> Glycyl-L-tyrosine [periplasm]. Glycyl-L-tyrosine diffusion extracellular to periplasm, no gene assigned.
- ATP [cytosol] + Glycyl-L-tyrosine [periplasm] + H2O [cytosol] => ADP [cytosol] + Glycyl-L-tyrosine [cytosol] + H+ [cytosol] + phosphate [cytosol]. Glycyl-L-tyrosine transport via ABC system, periplasmatic, no gene assigned.
- H2O [extracellular space] <=> H2O [periplasm]. Water diffusion extracellular to periplasm, no gene assigned.
- H2O [periplasm] <=> H2O [cytosol]. H2O Transport via Diffusion, periplasmatic, no gene assigned.
- hexanesulfonate [extracellular space] <=> hexanesulfonate [periplasm]. hexanesulfonate diffusion extracellular to periplasm, no gene assigned.
- ATP [cytosol] + H2O [cytosol] + hexanesulfonate [periplasm] => ADP [cytosol] + H+ [cytosol] + hexanesulfonate [cytosol] + phosphate [cytosol]. hexanesulfonate transport via ABC system, periplasmatic, no gene assigned.
- ATP [cytosol] + H2O [cytosol] + Hg2+ [cytosol] => ADP [cytosol] + H+ [cytosol] + Hg2+ [periplasm] + phosphate [cytosol]. Mercury (Hg+2) ABC transporter, periplasmatic, no gene assigned.
- Hg2+ [extracellular space] <=> Hg2+ [periplasm]. Hg2+ diffusion extracellular to periplasm, no gene assigned.
- H+ [extracellular space] <=> H+ [periplasm]. proton diffusion extracellular to periplasm, no gene assigned.
- L-isoleucine [extracellular space] <=> L-isoleucine [periplasm]. L-isoleucine diffusion extracellular to periplasm, no gene assigned.
- ATP [cytosol] + H2O [cytosol] + L-isoleucine [periplasm] => ADP [cytosol] + H+ [cytosol] + L-isoleucine [cytosol] + phosphate [cytosol]. L-isoleucine transport via ABC system, periplasmatic, no gene assigned.
- H+ [periplasm] + L-isoleucine [periplasm] <=> H+ [cytosol] + L-isoleucine [cytosol]. L-isoleucine reversible transport via proton symport, periplasmatic, no gene assigned.
- Isethionic acid [extracellular space] <=> Isethionic acid [periplasm]. Isethionic acid diffusion extracellular to periplasm, no gene assigned.
- ATP [cytosol] + H2O [cytosol] + Isethionic acid [periplasm] => ADP [cytosol] + H+ [cytosol] + Isethionic acid [cytosol] + phosphate [cytosol]. isethionate transport via ABC system, periplasmatic, no gene assigned.
- L-cysteate(1-) [extracellular space] <=> L-cysteate(1-) [periplasm]. L-cysteate(1-) diffusion extracellular to periplasm, no gene assigned.
- L-cysteate(1-) [periplasm] + ATP [cytosol] + H2O [cytosol] => L-cysteate(1-) [cytosol] + ADP [cytosol] + H+ [cytosol] + phosphate [cytosol]. L-cysteate transport via ABC system, periplasmatic, no gene assigned.
- L-leucine [extracellular space] <=> L-leucine [periplasm]. L-leucine diffusion extracellular to periplasm, no gene assigned.
- ATP [cytosol] + H2O [cytosol] + L-leucine [periplasm] => ADP [cytosol] + H+ [cytosol] + L-leucine [cytosol] + phosphate [cytosol]. L-leucine transport via ABC system, periplasmatic, no gene assigned.
- L-lysine [extracellular space] <=> L-lysine [periplasm]. L-lysine diffusion extracellular to periplasm, no gene assigned.
- H+ [periplasm] + L-lysine [periplasm] <=> H+ [cytosol] + L-lysine [cytosol]. L-lysine reversible transport via proton symport, periplasmatic, no gene assigned.
- H+ [periplasm] + L-lysine [cytosol] => H+ [cytosol] + L-lysine [periplasm]. L-lysine transport out via proton antiport (cytoplasm to extracellular), periplasmatic, no gene assigned.
- Maltohexaose [extracellular space] <=> Maltohexaose [periplasm]. Maltohexaose diffusion extracellular to periplasm, no gene assigned.
- ATP [cytosol] + H2O [cytosol] + Maltohexaose [periplasm] => ADP [cytosol] + H+ [cytosol] + Maltohexaose [cytosol] + phosphate [cytosol]. maltohexaose transport via ABC system, periplasmatic, no gene assigned.
- maltotriose [extracellular space] <=> maltotriose [periplasm]. maltotriose diffusion extracellular to periplasm, no gene assigned.
- ATP [cytosol] + H2O [cytosol] + maltotriose [periplasm] => ADP [cytosol] + H+ [cytosol] + maltotriose [cytosol] + phosphate [cytosol]. Maltotriose transport via ABC system, periplasmatic (EC 3.6.3), no gene assigned.
- Maltose [extracellular space] <=> Maltose [periplasm]. Maltose diffusion extracellular to periplasm, no gene assigned.
- ATP [cytosol] + H2O [cytosol] + Maltose [periplasm] => ADP [cytosol] + H+ [cytosol] + Maltose [cytosol] + phosphate [cytosol]. maltose transport via ABC system, periplasmatic (EC 3.6.3.19), no gene assigned.
- D-Mannose [extracellular space] <=> D-Mannose [periplasm]. D-Mannose diffusion extracellular to periplasm, no gene assigned.
- ATP [cytosol] + H2O [cytosol] + D-Mannose [periplasm] => ADP [cytosol] + H+ [cytosol] + D-Mannose [cytosol] + phosphate [cytosol]. mannose transport via ABC transporter, periplasmatic, no gene assigned.
- Melibiose [extracellular space] <=> Melibiose [periplasm]. Melibiose diffusion extracellular to periplasm, no gene assigned.
- ATP [cytosol] + H2O [cytosol] + Melibiose [periplasm] => ADP [cytosol] + H+ [cytosol] + Melibiose [cytosol] + phosphate [cytosol]. melibiose transport via ABC system (import), periplasmatic, no gene assigned.
- L-methionyl-L-alanine [extracellular space] <=> L-methionyl-L-alanine [periplasm]. L-methionyl-L-alanine diffusion extracellular to periplasm, no gene assigned.
- ATP [cytosol] + H2O [cytosol] + L-methionyl-L-alanine [periplasm] => ADP [cytosol] + H+ [cytosol] + L-methionyl-L-alanine [cytosol] + phosphate [cytosol]. L-methionyl-L-alanine transport via ABC system, periplasmatic, no gene assigned.
- magnesium [extracellular space] <=> magnesium [periplasm]. magnesium diffusion extracellular to periplasm, no gene assigned.
- ATP [cytosol] + H2O [cytosol] + magnesium [periplasm] => ADP [cytosol] + H+ [cytosol] + magnesium [cytosol] + phosphate [cytosol]. magnesium transport via ABC system, periplasmatic, no gene assigned.
- magnesium [cytosol] <=> magnesium [periplasm]. magnesium transport in/out via permease (no H+), periplasmatic, no gene assigned.
- Mn2+ [extracellular space] <=> Mn2+ [periplasm]. Mn2+ diffusion extracellular to periplasm, no gene assigned.
- ATP [cytosol] + H2O [cytosol] + Mn2+ [periplasm] => ADP [cytosol] + H+ [cytosol] + Mn2+ [cytosol] + phosphate [cytosol]. manganese transport via ABC system, periplasmatic, no gene assigned.
- D-Mannitol [extracellular space] <=> D-Mannitol [periplasm]. D-Mannitol diffusion extracellular to periplasm, no gene assigned.
- H+ [periplasm] + D-Mannitol [periplasm] <=> H+ [cytosol] + D-Mannitol [cytosol]. mannitol transport in via proton symport, periplasmatic, no gene assigned.
- 3-(n-Morpholino)Propanesulfonic Acid [extracellular space] <=> 3-(n-Morpholino)Propanesulfonic Acid [periplasm]. 3-(n-Morpholino)Propanesulfonic Acid diffusion extracellular to periplasm, no gene assigned.
- ATP [cytosol] + H2O [cytosol] + 3-(n-Morpholino)Propanesulfonic Acid [periplasm] => ADP [cytosol] + H+ [cytosol] + 3-(n-Morpholino)Propanesulfonic Acid [cytosol] + phosphate [cytosol]. MOPS transport via ABC system, periplasmatic, no gene assigned.
- Menaquinone 7 [extracellular space] <=> Menaquinone 7 [periplasm]. Menaquinone 7 diffusion extracellular to periplasm, no gene assigned.
- Menaquinone 7 [periplasm] => Menaquinone 7 [cytosol]. Menaquinone secretion (menaquinone 7), periplasmatic, no gene assigned.
- methanesulfonate [extracellular space] <=> methanesulfonate [periplasm]. methanesulfonate diffusion extracellular to periplasm, no gene assigned.
- ATP [cytosol] + H2O [cytosol] + methanesulfonate [periplasm] => ADP [cytosol] + H+ [cytosol] + methanesulfonate [cytosol] + phosphate [cytosol]. methanesulfonate transport via ABC system (periplasm), periplasmatic, no gene assigned.
- Sodium [extracellular space] <=> Sodium [periplasm]. Sodium diffusion extracellular to periplasm, no gene assigned.
- H+ [periplasm] + Sodium [cytosol] <=> H+ [cytosol] + Sodium [periplasm]. Sodium Proton Antiporter (H:Na Is 1:1), periplasmatic, no gene assigned.
- Ammonium [periplasm] <=> Ammonium [cytosol]. Transport of Ammonium ion, periplasmatic, no gene assigned.
- Ammonium [extracellular space] <=> Ammonium [periplasm]. Ammonium diffusion extracellular to periplasm, no gene assigned.
- O2 [periplasm] => O2 [cytosol]. O2 transport in via diffusion, periplasmatic, no gene assigned.
- O2 [extracellular space] <=> O2 [periplasm]. O2 diffusion extracellular to periplasm, no gene assigned.
- Lead [extracellular space] <=> Lead [periplasm]. Lead diffusion extracellular to periplasm, no gene assigned.
- ATP [cytosol] + H2O [cytosol] + Lead [cytosol] => ADP [cytosol] + H+ [cytosol] + Lead [periplasm] + phosphate [cytosol]. Lead (Pb+2) ABC transporter, periplasmatic, no gene assigned.
- Protoheme [extracellular space] <=> Protoheme [periplasm]. Protoheme diffusion extracellular to periplasm, no gene assigned.
- ATP [cytosol] + H2O [cytosol] + Protoheme [periplasm] => ADP [cytosol] + H+ [cytosol] + Protoheme [cytosol] + phosphate [cytosol]. Heme transport via ABC system, periplasmatic, no gene assigned.
- L-phenylalanine [extracellular space] <=> L-phenylalanine [periplasm]. L-phenylalanine diffusion extracellular to periplasm, no gene assigned.
- H+ [periplasm] + L-phenylalanine [periplasm] <=> H+ [cytosol] + L-phenylalanine [cytosol]. L-phenylalanine reversible transport via proton symport, periplasmatic, no gene assigned.
- ATP [cytosol] + H2O [cytosol] + phosphate [periplasm] => ADP [cytosol] + H+ [cytosol] + 2 phosphate [cytosol]. phosphate transport via ABC system, periplasmatic, no gene assigned.
- phosphate [extracellular space] <=> phosphate [periplasm]. hydrogenphosphate diffusion extracellular to periplasm, no gene assigned.
- (R)-Pantothenate [extracellular space] <=> (R)-Pantothenate [periplasm]. (R)-Pantothenate diffusion extracellular to periplasm, no gene assigned.
- ATP [cytosol] + H2O [cytosol] + (R)-Pantothenate [periplasm] => ADP [cytosol] + H+ [cytosol] + phosphate [cytosol] + (R)-Pantothenate [cytosol]. Pantothenate transport via ECF transporter, periplasmatic, no gene assigned.
- L-proline [extracellular space] <=> L-proline [periplasm]. L-proline diffusion extracellular to periplasm, no gene assigned.
- ATP [cytosol] + H2O [cytosol] + L-proline [periplasm] => ADP [cytosol] + H+ [cytosol] + phosphate [cytosol] + L-proline [cytosol]. L-proline transport via ABC system, periplasmatic, no gene assigned.
- H+ [periplasm] + L-proline [periplasm] <=> H+ [cytosol] + L-proline [cytosol]. L-Proline Reversible Transport via Proton Symport, periplasmatic, no gene assigned.
- Sodium [periplasm] + L-proline [periplasm] => Sodium [cytosol] + L-proline [cytosol]. Na+/Proline-L Symporter, periplasmatic, no gene assigned.
- Putrescine [extracellular space] <=> Putrescine [periplasm]. Putrescine diffusion extracellular to periplasm, no gene assigned.
- ATP [cytosol] + H2O [cytosol] + Putrescine [periplasm] => ADP [cytosol] + H+ [cytosol] + phosphate [cytosol] + Putrescine [cytosol]. Putrescine-ABC transport, periplasmatic (EC 3.6.3.31), no gene assigned.
- Pyruvate [extracellular space] <=> Pyruvate [periplasm]. pyruvate diffusion extracellular to periplasm, no gene assigned.
- H+ [periplasm] + Pyruvate [periplasm] <=> H+ [cytosol] + Pyruvate [cytosol]. Transport of Pyruvate Reversible via Proton Symport, periplasmatic, no gene assigned.
- Riboflavin [extracellular space] <=> Riboflavin [periplasm]. Riboflavin diffusion extracellular to periplasm, no gene assigned.
- H+ [periplasm] + Riboflavin [periplasm] <=> H+ [cytosol] + Riboflavin [cytosol]. riboflavin transport in via proton symport reversible, periplasmatic, no gene assigned.
- D-ribose [extracellular space] <=> D-ribose [periplasm]. D-ribose diffusion extracellular to periplasm, no gene assigned.
- ATP [cytosol] + H2O [cytosol] + D-ribose [periplasm] => ADP [cytosol] + H+ [cytosol] + phosphate [cytosol] + D-ribose [cytosol]. D-ribose transport via ABC system, periplasmatic (EC 3.6.3.17), no gene assigned.
- ATP [cytosol] + H2O [cytosol] + D-ribose [cytosol] => ADP [cytosol] + H+ [cytosol] + phosphate [cytosol] + D-ribose [periplasm]. D-ribose transport out via ABC system, periplasmatic, no gene assigned.
- L-serine [extracellular space] <=> L-serine [periplasm]. L-serine diffusion extracellular to periplasm, no gene assigned.
- H+ [periplasm] + L-serine [periplasm] <=> H+ [cytosol] + L-serine [cytosol]. L-serine reversible transport via proton symport, periplasmatic, no gene assigned.
- sulfate [extracellular space] <=> sulfate [periplasm]. sulfate diffusion extracellular to periplasm, no gene assigned.
- H+ [periplasm] + sulfate [periplasm] <=> H+ [cytosol] + sulfate [cytosol]. sulfate transport in via proton symport, periplasmatic, no gene assigned.
- Spermidine [extracellular space] <=> Spermidine [periplasm]. Spermidine diffusion extracellular to periplasm, no gene assigned.
- ATP [cytosol] + H2O [cytosol] + Spermidine [periplasm] => ADP [cytosol] + H+ [cytosol] + phosphate [cytosol] + Spermidine [cytosol]. spermidine transport via ABC system, periplasmatic (EC 3.6.3.31), no gene assigned.
- Succinate [extracellular space] <=> Succinate [periplasm]. Succinate diffusion extracellular to periplasm, no gene assigned.
- H+ [periplasm] + Succinate [periplasm] <=> H+ [cytosol] + Succinate [cytosol]. succinate transport via proton symport, periplasmatic, no gene assigned.
- sulfoacetate [extracellular space] <=> sulfoacetate [periplasm]. sulfoacetate diffusion extracellular to periplasm, no gene assigned.
- ATP [cytosol] + H2O [cytosol] + sulfoacetate [periplasm] => ADP [cytosol] + H+ [cytosol] + phosphate [cytosol] + sulfoacetate [cytosol]. sulfoacetate transport via ABC system, periplasmatic, no gene assigned.
- Taurine [extracellular space] <=> Taurine [periplasm]. Taurine diffusion extracellular to periplasm, no gene assigned.
- ATP [cytosol] + H2O [cytosol] + Taurine [periplasm] => ADP [cytosol] + H+ [cytosol] + phosphate [cytosol] + Taurine [cytosol]. taurine transport via ABC system, periplasmatic (EC 3.6.3.36), no gene assigned.
- Thiamin [extracellular space] <=> Thiamin [periplasm]. Thiamin diffusion extracellular to periplasm, no gene assigned.
- ATP [cytosol] + H2O [cytosol] + Thiamin [periplasm] => ADP [cytosol] + H+ [cytosol] + phosphate [cytosol] + Thiamin [cytosol]. thiamine transport via ABC system, periplasmatic, no gene assigned.
- Trehalose [extracellular space] <=> Trehalose [periplasm]. Trehalose diffusion extracellular to periplasm, no gene assigned.
- ATP [cytosol] + H2O [cytosol] + Trehalose [periplasm] => ADP [cytosol] + H+ [cytosol] + phosphate [cytosol] + Trehalose [cytosol]. trehalose  transport via ABC system, periplasmatic, no gene assigned.
- L-tyrosine [extracellular space] <=> L-tyrosine [periplasm]. L-tyrosine diffusion extracellular to periplasm, no gene assigned.
- H+ [periplasm] + L-tyrosine [periplasm] <=> H+ [cytosol] + L-tyrosine [cytosol]. L-tyrosine reversible transport via proton symport, periplasmatic, no gene assigned.
- L-valine [extracellular space] <=> L-valine [periplasm]. L-valine diffusion extracellular to periplasm, no gene assigned.
- ATP [cytosol] + H2O [cytosol] + L-valine [periplasm] => ADP [cytosol] + H+ [cytosol] + phosphate [cytosol] + L-valine [cytosol]. L-valine transport via ABC system, periplasmatic, no gene assigned.
- aldehydo-D-xylose [extracellular space] <=> aldehydo-D-xylose [periplasm]. aldehydo-D-xylose diffusion extracellular to periplasm, no gene assigned.
- ATP [cytosol] + H2O [cytosol] + aldehydo-D-xylose [periplasm] => ADP [cytosol] + H+ [cytosol] + phosphate [cytosol] + aldehydo-D-xylose [cytosol]. D-xylose transport via ABC system, periplasmatic, no gene assigned.